EPHA5
Organism: Gallus gallus
Protein name: Ephrin type-A receptor 5

Receptors in cell-cell communication lists:
- EFNA2 (Ephrin-A2): listed by ConnectomeDB2025; inferred from the human pair; PMID 22568954
- EFNA5 (Ephrin-A5): listed by ConnectomeDB2025; inferred from the human pair; PMID 22568954